Organism: Galdieria sulphuraria
Source: MapMan bin assignment (Mercator4 X4, Ensembl Plants 39)

Genes assigned to this bin (1):
- Gasu_10110 (histone acetyltransferase HTATIP)

MapMan bin: Chromatin organisation > histone modifications > histone acetylation > MYST-type histone acetyltransferase
Identifier: 12.3.1.2
Parent bin: Chromatin organisation > histone modifications > histone acetylation
